One subsystem of AGORA2 Providencia alcalifaciens Dmel2, a genome-scale metabolic model of Providencia alcalifaciens Dmel2, version 2.01: 13 reactions and 19 genes.
Reactions are grouped by the subsystem they have in other AGORA2 strains.

- L-cysteinylglycine + H2O → L-cysteine + Glycine in the cytoplasm. Alanyl Aminopeptidase (Cys-Gly) (EC 3.4.11.1, 3.4.11.2, 3.4.11.23, 3.4.13.-, 3.4.13.18), encoded by OO9_RS07290 or OO9_RS15145 or OO9_RS10930 or OO9_RS08435 or OO9_RS12195 or OO9_RS01670 or OO9_RS02270 or OO9_RS01670.
- ATP + L-cysteine + L-glutamate → ADP + gamma-L-Glutamyl-L-cysteine + H+ + phosphate in the cytoplasm. Gamma-Glutamylcysteine Synthetase (EC 6.3.2.2), encoded by WP_006662617.1 or OO9_RS12110.
- ATP + gamma-L-Glutamyl-L-cysteine + Glycine → ADP + Reduced glutathione + H+ + phosphate in the cytoplasm. Glutathione Synthetase (EC 6.3.2.3), encoded by OO9_RS12315.
- 15(S)-HPETE(1-) + 2 Reduced glutathione ⇌ Oxidized glutathione + H2O + (15S)-15-Hydroxy-5,8,11-cis-13-trans-eicosatetraenoate in the cytoplasm. Glutathione: 15-HPETE oxidoreductase, encoded by WP_006662010.1.
- 2 Reduced glutathione + NADP+ ⇌ Oxidized glutathione + H+ + NADPH in the cytoplasm. glutathione disulfide reductase (EC 1.8.1.7), encoded by OO9_RS15710 or OO9_RS01340.
- 2 Reduced glutathione + Hydrogen peroxide → Oxidized glutathione + 2 H2O in the cytoplasm. Glutathione Peroxidase (EC 1.11.1.9), encoded by WP_006662010.1 or WP_006662010.1.
- (gamma-Glutamylcysteine)n-glycine + Reduced glutathione ⇌ [Glu(-Cys)]n+1-Gly + Glycine in the cytoplasm. Glutathione:poly(4-glutamyl-cysteinyl)glycine 4-glutamylcysteinyltransferase, encoded by ggt.
- gamma-L-Glutamyl-L-cysteine → 5-oxoprolinate + L-cysteine in the cytoplasm. (5-L-Glutamyl)-L-Amino-Acid 5-Glutamyltransferase (Cyclizing) (EC 2.3.2.4), encoded by CO695_RS06150.
- 5-oxoprolinate + ATP + 2 H2O → ADP + L-glutamate + H+ + phosphate in the cytoplasm. 5-Oxoproline Amidohydrolase (ATP-Hydrolysing) (Ir) (EC 3.5.2.9), encoded by WP_006661143.1 or OO9_RS01110.
- L-3-Cyanoalanine + L-glutamate + H+ ⇌ gamma-Glutamyl-beta-cyanoalanine + H2O in the cytoplasm. (5-Glutamyl)-peptide:amino-acid 5-glutamyltransferase (EC 2.3.2.2), encoded by OO9_RS13370.
- L-3-Cyanoalanine + L-glutamate + 2 H+ → gamma-Glutamyl-3-aminopropiononitrile + CO2 + H2O in the cytoplasm. (5-Glutamyl)-peptide:amino-acid 5-glutamyltransferase (EC 2.3.2.2), encoded by OO9_RS13370.
- L-cysteinylglycine + L-glutamate → Reduced glutathione + H2O in the cytoplasm. Gamma-glutamyltransferase (EC 2.3.2.2), encoded by OO9_RS13370.
- N1,N8-Bis(glutathionyl)spermidine + Hydroperoxide ⇌ H2O + ROH + Trypanothione disulfide in the cytoplasm. trypanothione:hydroperoxide oxidoreductase, encoded by bcp.

Genes: OO9_RS13370, OO9_RS07290, OO9_RS15145, OO9_RS10930, OO9_RS08435, OO9_RS12195, OO9_RS01670, OO9_RS02270, WP_006662617.1, OO9_RS12110, WP_006662010.1, OO9_RS15710, OO9_RS01340, OO9_RS12315, WP_006661143.1, OO9_RS01110, ggt, bcp, CO695_RS06150

Subsystem: Glutathione metabolism